Organism: Paracoccus zhejiangensis. Proteins placed by automatic annotation (unreviewed entries).

Sub-pathway: L-glutamate from L-proline
Step 2 of 2: L-glutamate gamma-semialdehyde dehydrogenase (EC 1.2.1.88); proline dehydrogenase (EC 1.5.5.2). Genes: CX676_03510 (A0A2H5EVK8), CX676_05055 (A0A2H5F3P8)
  L-glutamate 5-semialdehyde + NAD(+) + H2O = L-glutamate + NADH + 2 H(+) [RHEA:30235]
  L-proline + a quinone = (S)-1-pyrroline-5-carboxylate + a quinol + H(+) [RHEA:23784]

Pathway: L-proline degradation into L-glutamate (amino-acid degradation) in Paracoccus zhejiangensis.
